Organism: Quercus suber
Source: CorkoakCyc enzyme list, placed on PMN pathways by enzyme name (computationally predicted pathway/genome database)

Reaction steps:
1. (3S)-2,3-epoxy-2,3-dihydrosqualene => β-amyrin (EC 5.4.99.39)
   enzyme: beta-amyrin synthase, encoded by LOC112018567, LOC111990970, LOC111993359, LOC112028926, LOC112029397, LOC112029583, LOC112029584, LOC112029585, LOC112032023, LOC111984348, LOC111984351, LOC111984352, LOC111984353, LOC111984354, LOC111999310, LOC111986702, LOC112000640, LOC112015631, LOC111988686, LOC112039902
2. β-amyrin + a reduced two electron carrier + dioxygen => 24-hydroxy-β-amyrin + an oxidized electron carrier + H2O (EC 1.14.99.43)
   enzyme: beta-amyrin-hydroxylase, encoded by LOC111990866, LOC112004860, LOC112004889, LOC112015247
3. H+ + 24-hydroxy-β-amyrin + NADPH + dioxygen => soyasapogenol B + NADP+ + H2O (EC 1.14.13)
   no enzyme is linked to this step in the database
4. H+ + β-amyrin + NADPH + dioxygen => sophoradiol + NADP+ + H2O (EC 1.14.13)
   no enzyme is linked to this step in the database
   follows step 1
5. sophoradiol + a reduced two electron carrier + dioxygen => soyasapogenol B + an oxidized electron carrier + H2O (EC 1.14.99.43)
   enzyme: sophoradiol 24-hydroxylase, encoded by LOC111990866, LOC112004860, LOC112004889, LOC112015247
6. UDP-α-D-glucuronate + soyasapogenol B => H+ + UDP + soyasapogenol B-3-O-β-glucuronide (EC 2.4.1.262)
   no enzyme is linked to this step in the database
   follows step 3
7. UDP-α-D-galactose + soyasapogenol B-3-O-β-glucuronide => H+ + UDP + soyasaponin III (EC 2.4.1.272)
   enzyme: soyasapogenol B glucuronide galactosyltransferase, encoded by LOC111995754
8. UDP-β-L-rhamnose + soyasaponin III => H+ + UDP + soyasaponin I (EC 2.4.1.273)
   enzyme: soyasaponin III rhamnosyltransferase, encoded by LOC112018206, LOC112018274, LOC112018285, LOC111990681, LOC112005120, LOC112023576, LOC112023577, LOC112026957, LOC112010520, LOC112032277, LOC111997927, LOC112036482, LOC111987543, LOC112038345

Genes (39): LOC112018567, LOC111990970, LOC111993359, LOC112028926, LOC112029397, LOC112029583, LOC112029584, LOC112029585, LOC112032023, LOC111984348, LOC111984351, LOC111984352, LOC111984353, LOC111984354, LOC111999310, LOC111986702, LOC112000640, LOC112015631, LOC111988686, LOC112039902, LOC111990866, LOC112004860, LOC112004889, LOC112015247, LOC111995754, LOC112018206, LOC112018274, LOC112018285, LOC111990681, LOC112005120, LOC112023576, LOC112023577, LOC112026957, LOC112010520, LOC112032277, LOC111997927, LOC112036482, LOC111987543, LOC112038345

This is the pathway soybean saponin I biosynthesis

Identifier: PWY-5203
Pathway class: Triterpenoid Biosynthesis
Linked pathways: (3S)-2,3-epoxy-2,3-dihydrosqualene -> α-amyrin biosynthesis -> lupeol biosynthesis -> epoxysqualene biosynthesis
Evidence in the reference record: computational

Summary (from the reference record of this pathway):
General background: Saponins are glycosides of triterpenoid (this pathway) or steroidal aglycones (phytosterol biosynthesis (plants)) with a varying number of sugar side chains. Saponins are especially enriched in plant epidermal cells forming a protective surfactant that forms a soapy froth when mixed with water [PMID 12188349]. Found among a wide variety of plants legumes constitute a major source of saponins [PMID 12644640]. The saponins isolated from soybean and other legumes, also referred to as soyasaponins, are derived from triterpenoid aglycones such as soyasapogenol A, B, E, medicagenic acid, hederagenin and bayogenin which have been identified through metabolic profiling [PMID 11830145]. Saponins possess a number of biological activities that have been intensively investigated over the last few decades. Extracts of plants rich on saponins have been demonstrated to have allelopathic, antiflammatory, hemolytic, cholesterol lowering [PMID 10540988] and anticancer properties [PMID 15134504] but are also known to reduce the digestibility in ruminants [PMID 8726748] [PMID 10552705] and to be generally toxic to cold blooded animals and insects. The diversity in conjugation of saponins increases the biological activity of those compounds compared to their aglycone (sapogenin) complements [PMID 11344312]. In addition, saponin has been successfully tested as a cleaning agent for remediation of heavy metal contaminated soils [PMID 12365835]. However, the physiological significance of saponins in plants remains poorly understood and requires further research. About the pathway: The first committed step in the biosynthesis of triterpenoid saponins is the cyclization of 2,3-oxidosqualene, a common intermediate in the biosynthesis of terpenoids that marks both a branching point for phytosterols and triterpenoid biosyntheses [PMID 11510484] and primary (sterols) and secondary (triterpenoids) metabolism [PMID 9746369]. The reaction is carried out by a specific oxidosqualene cyclase (OSC), i.e. β-amyrin synthase (bAS) that catalyzes the formation of β-amyrin and is inducible upon treatment with methyljasmonate [PMID 12721381]. β-amyrin is the central compound that represents another branch point in the saponin biosynthesis and can be converted into at least five different triterpenoid aglycones in legumes [PMID 12492844].The cyclization of 2,3-oxidosqualene can generate more than 80 different skeleton types leading to tetra- and pentacyclic compounds via multiple (8-10) asymmetric centres in one single enzymatic step [PMID 14751299]. That clearly indicates the high stereospecificity of the enzyme involved in a series of intermediate reactions which mechanism has been thoroughly investigated [PMID 9746369]. The further decoration of β-amyrin towards the synthesis of soyasaponins involves hydroxylation and glycosylation reactions. In analogy to a series of similar oxidative reactions involved in the biosynthesis of brassinosteroids (brassinosteroid biosynthesis I, brassinosteroid biosynthesis II) the involvement of cytochrome P450 dependent monooxygenases have been expected for the formation of soysaponin [PMID 12644640] [PMID 14751299]. Just recently the characterization of a 24-hydroxylase being able to hydroxylate both β-amyrin to form olean-12-ene-3beta,24-diol and sophoradiol to generate soyasapogenol B has been reported [PMID 16478469]. The other steps of the pathway (C-22-hydroxylation) leading to soyasapogenol and/or relevant intermediates are also anticipated to be carried out by cytochrome P450's. The remaining reaction of the pathway concerns the attachment of glucuronic acid to the sapogenin leading to the formation of soyasapogenol B-3-O-β-glucuronide, the first step in a series of glycosylations that have not yet been experimentally distinguished. The catalyzing enzyme UDP-glucuronic acid:soyasapogenol glucuronosyltransferase (UGASGT) has been isolated from Glycine max and remains so far the only characterized glycosylation enzyme in the saponin biosynthesis [PMID 12172845].
